AMP biosynthesis via salvage pathway in Paraburkholderia bannensis

Class: Purine metabolism. Proteins placed by automatic annotation (unreviewed entries).

Sub-pathway: AMP from ADP
Step 1 of 1: adenylate kinase (EC 2.7.4.3). Genes: adk (F4827_000413, A0A7W9TSV4)
  AMP + ATP = 2 ADP [RHEA:12973]

Sub-pathway: AMP from adenine
Step 1 of 1: adenine phosphoribosyltransferase (EC 2.4.2.7). Genes: apt (F4827_001124, A0A7W9TTP6)
  AMP + diphosphate = 5-phospho-alpha-D-ribose 1-diphosphate + adenine [RHEA:16609]
